Organism: Pelagibaculum spongiae. Proteins placed by automatic annotation (unreviewed entries).

Sub-pathway: lipid IV(A) from (3R)-3-hydroxytetradecanoyl-[acyl-carrier-protein] and UDP-N-acetyl-alpha-D-glucosamine
Step 1 of 6: acyl-[acyl-carrier-protein]--UDP-N-acetylglucosamine O-acyltransferase (EC 2.3.1.129). Genes: lpxA (DC094_18730, A0A2V1GW74)
  a (3R)-hydroxyacyl-[ACP] + UDP-N-acetyl-alpha-D-glucosamine = a UDP-3-O-[(3R)-3-hydroxyacyl]-N-acetyl-alpha-D-glucosamine + holo-[ACP] [RHEA:67812]
Step 2 of 6: UDP-3-O-acyl-N-acetylglucosamine deacetylase (EC 3.5.1.108). Genes: lpxC (DC094_02245, A0A2V1H5Q3)
  a UDP-3-O-[(3R)-3-hydroxyacyl]-N-acetyl-alpha-D-glucosamine + H2O = a UDP-3-O-[(3R)-3-hydroxyacyl]-alpha-D-glucosamine + acetate [RHEA:67816]
Step 4 of 6: UDP-2,3-diacylglucosamine diphosphatase (EC 3.6.1.54). Genes: lpxH (DC094_01170, A0A2V1H372)
  UDP-2-N,3-O-bis[(3R)-3-hydroxytetradecanoyl]-alpha-D-glucosamine + H2O = 2-N,3-O-bis[(3R)-3-hydroxytetradecanoyl]-alpha-D-glucosaminyl 1-phosphate + UMP + 2 H(+) [RHEA:25213]
Step 6 of 6: tetraacyldisaccharide 4'-kinase (EC 2.7.1.130). Genes: lpxK (DC094_11620, A0A2V1GXA3)
  a lipid A disaccharide + ATP = a lipid IVA + ADP + H(+) [RHEA:67840]

Pathway: lipid IV(A) biosynthesis (glycolipid biosynthesis) in Pelagibaculum spongiae.
